Organism: Solanum tuberosum
Source: MapMan bin assignment (Mercator4 v7, UniTato)

Genes assigned to this bin (3):
- Soltu.DM.06G002460
- Soltu.DM.06G002680
- Soltu.DM.06G002720

MapMan bin: Protein translocation > peroxisome > importomer translocation system > cargo-receptor docking complex > component *(Pex13)
Identifier: 23.4.1.2.1
Parent bin: Protein translocation > peroxisome > importomer translocation system > cargo-receptor docking complex
